8-amino-7-oxononanoate biosynthesis I in Hapterophycus canaliculatus
Subsystem of phaeogem Hapterophycus canaliculatus MALE, a genome-scale metabolic model of Hapterophycus canaliculatus. It holds 10 reactions and 20 genes.

1. BioC (RXN-11475)
   S-adenosyl-L-methionine + a malonyl-[acp] -> a malonyl-[acp] methyl ester + S-adenosyl-L-homocysteine  (cytosol)
   Genes: H_canaliculatus_M_contigs67266_1_1

2. 3-oxo-glutaryl-[acp] methyl ester synthase (RXN-11474)
   a malonyl-[acp] methyl ester + a malonyl-[acp] + H+ -> a soluble [acyl-carrier protein] + a 3-oxoglutaryl-[acp] methyl ester + CO2  (cytosol)
   Genes: (H_canaliculatus_M_contigs23012_1_1 and H_canaliculatus_M_contigs21923_1_1) or (H_canaliculatus_M_contigs12305_1_1)

3. 3-oxo-glutaryl-[acp] methyl ester reductase (RXN-11476)
   a 3-oxoglutaryl-[acp] methyl ester + NADPH + H+ -> a (3R)-3-hydroxyglutaryl-[acp] methyl ester + NADP+  (cytosol)
   Genes: (H_canaliculatus_M_contigs3313_2_1) or (H_canaliculatus_M_contigs68020_1_1) or (H_canaliculatus_M_contigs17770_1_1) or (H_canaliculatus_M_contigs11964_1_1)

4. RXN-11477
   a (3R)-3-hydroxyglutaryl-[acp] methyl ester -> a (2E)-enoylglutaryl-[acp] methyl ester + H2O  (cytosol)
   Genes: H_canaliculatus_M_contigs6846_1_2 and H_canaliculatus_M_contigs17787_1_1

5. RXN-11478
   a (2E)-enoylglutaryl-[acp] methyl ester + NADH + H+ -> a glutaryl-[acp] methyl ester + NAD+  (cytosol)
   Genes: (H_canaliculatus_M_contigs44067_1_1 and H_canaliculatus_M_contigs50480_1_1) or (H_canaliculatus_M_contigs28239_1_1)

6. RXN-11479
   a glutaryl-[acp] methyl ester + a malonyl-[acp] + H+ -> a 3-oxopimeloyl-[acp] methyl ester + CO2 + a soluble [acyl-carrier protein]  (cytosol)
   Genes: (H_canaliculatus_M_contigs23012_1_1 and H_canaliculatus_M_contigs21923_1_1) or (H_canaliculatus_M_contigs12305_1_1)

7. 3-oxo-pimeloyl-[acp] methyl ester reductase (RXN-11480)
   a 3-oxopimeloyl-[acp] methyl ester + NADPH + H+ -> a (3R)-3-hydroxypimeloyl-[acp] methyl ester + NADP+  (cytosol)
   Genes: (H_canaliculatus_M_contigs3313_2_1) or (H_canaliculatus_M_contigs68020_1_1) or (H_canaliculatus_M_contigs17770_1_1) or (H_canaliculatus_M_contigs11964_1_1)

8. RXN-11481
   a (3R)-3-hydroxypimeloyl-[acp] methyl ester -> a (2E)-enoylpimeloyl-[acp] methyl ester + H2O  (cytosol)
   Genes: H_canaliculatus_M_contigs6846_1_2 and H_canaliculatus_M_contigs17787_1_1

9. RXN-11482
   a (2E)-enoylpimeloyl-[acp] methyl ester + NADH + H+ -> a pimeloyl-[acp] methyl ester + NAD+  (cytosol)
   Genes: (H_canaliculatus_M_contigs44067_1_1 and H_canaliculatus_M_contigs50480_1_1) or (H_canaliculatus_M_contigs28239_1_1)

10. RXN-11484
   a pimeloyl-[acp] + L-alanine + H+ -> (8S)-8-amino-7-oxononanoate + CO2 + a soluble [acyl-carrier protein]  (cytosol)
   Genes: (H_canaliculatus_M_contigs51205_1_1) or (H_canaliculatus_M_contigs58721_1_1) or (H_canaliculatus_M_contigs1423_4_1) or (H_canaliculatus_M_contigs1254_1_1) or (H_canaliculatus_M_contigs51205_1_1 and H_canaliculatus_M_contigs19656_1_1 and H_canaliculatus_M_contigs58721_1_1) or (H_canaliculatus_M_contigs19656_1_1 and H_canaliculatus_M_contigs58721_1_1) or (H_canaliculatus_M_contigs75858_1_1 and H_canaliculatus_M_contigs64847_1_1)

Genes: H_canaliculatus_M_contigs23012_1_1, H_canaliculatus_M_contigs21923_1_1, H_canaliculatus_M_contigs12305_1_1, H_canaliculatus_M_contigs67266_1_1, H_canaliculatus_M_contigs3313_2_1, H_canaliculatus_M_contigs68020_1_1, H_canaliculatus_M_contigs17770_1_1, H_canaliculatus_M_contigs11964_1_1, H_canaliculatus_M_contigs6846_1_2, H_canaliculatus_M_contigs17787_1_1, H_canaliculatus_M_contigs44067_1_1, H_canaliculatus_M_contigs50480_1_1, H_canaliculatus_M_contigs28239_1_1, H_canaliculatus_M_contigs51205_1_1, H_canaliculatus_M_contigs58721_1_1, H_canaliculatus_M_contigs1423_4_1, H_canaliculatus_M_contigs1254_1_1, H_canaliculatus_M_contigs19656_1_1, H_canaliculatus_M_contigs75858_1_1, H_canaliculatus_M_contigs64847_1_1